MapMan bin: Cellular respiration > oxidative phosphorylation > NADH dehydrogenase complex > non-core modules > alpha subcomplex > component NDUFA13
Species: Schrenkiella parvula
Database: MapMan bin assignment (PLAZA 5.0)
Identifier: 2.4.1.4.1.10
Parent bin: Cellular respiration > oxidative phosphorylation > NADH dehydrogenase complex > non-core modules > alpha subcomplex

Genes assigned to this bin (2):
- Sp1g03460
- Sp4g15520
